Asparagine biosynthesis in Slackia heliotrinireducens DSM 20476

Genome GCF_000023885.1 (Actinomycetota); 1 of 2 orthologous groups present.

- AsnA, Asparagine synthetase A (COG2502; EC 6.3.1.1): SHEL_RS11805 (WP_012799512.1, 335 aa)
  L-aspartate + NH4(+) + ATP = L-asparagine + AMP + diphosphate + H(+)
Not found in this genome: AsnB (COG0367)
